D-ribose degradation in Amygdalobacter nucleatus

Class: Carbohydrate metabolism. Proteins placed by automatic annotation (unreviewed entries).

Sub-pathway: D-ribose 5-phosphate from beta-D-ribopyranose
Step 2 of 2: ribokinase (EC 2.7.1.15). Genes: rbsK (HMPREF1872_00883, A0A133YB39)
  D-ribose + ATP = D-ribose 5-phosphate + ADP + H(+) [RHEA:13697]
